# Biosynthesis of type II polyketide backbone - Crinalium epipsammum
KEGG pathway cep01056
Organism: Crinalium epipsammum (Prokaryotes > Bacteria > Cyanobacteriota > Crinalium)
Projected from a reference pathway through KEGG orthologs, so not all of it need apply to this organism.
Class: Metabolism > Metabolism of terpenoids and polyketides

Reactions
- 7,9,12-Octaketide intermediate 1 => 7,9,12-Octaketide intermediate 2. 7,9,12-Octaketide intermediate 1 + NADPH + H+ <=> 7,9,12-Octaketide intermediate 2 + NADP+ (R09262, EC 1.1.1.-). Catalysed by ketoreductase: Cri9333_4738.
- 7,9,12-Octaketide intermediate 2 => 7,9,12-Octaketide intermediate 3. 7,9,12-Octaketide intermediate 2 <=> 7,9,12-Octaketide intermediate 3 + 2 H2O (R09265, EC 4.2.1.-). Catalysed by aromatase: Cri9333_4728.
- 18-Carbamoyl-3,5,7,9,11,13,15,17-octaoxooctadecanoyl-[acp] => C-9 Reduced nonaketamide. 18-Carbamoyl-3,5,7,9,11,13,15,17-octaoxooctadecanoyl-[acp] + NADPH + H+ <=> C-9 Reduced nonaketamide + NADP+ (R06642, EC 1.1.1.-). Catalysed by ketoreductase: Cri9333_4738.
- 7,9,12-Decaketide intermediate 1 => 7,9,12-Decaketide intermediate 2. 7,9,12-Decaketide intermediate 1 + NADPH + H+ <=> 7,9,12-Decaketide intermediate 2 + NADP+ (R09263, EC 1.1.1.-). Catalysed by ketoreductase: Cri9333_4738.
- Links 7,9,12-Decaketide intermediate 4 and 7,9,12-Decaketide intermediate 5. 7,9,12-Decaketide intermediate 4 + NADPH + H+ <=> 7,9,12-Decaketide intermediate 5 + NADP+ (R09264, EC 1.1.1.-). Catalysed by ketoreductase: Cri9333_4738.
